L-phenylalanine biosynthesis in Streptomyces shenzhenensis

Class: Amino-acid biosynthesis. Proteins placed by automatic annotation (unreviewed entries).

Sub-pathway: phenylpyruvate from prephenate
Step 1 of 1: prephenate dehydratase (EC 4.2.1.51). Genes: CTZ28_13175 (A0A3M0ICD6)
  prephenate + H(+) = 3-phenylpyruvate + CO2 + H2O [RHEA:21648]
